XMP biosynthesis via salvage pathway in Pseudoprevotella muciniphila

Class: Purine metabolism. Proteins placed by automatic annotation (unreviewed entries).

Sub-pathway: XMP from xanthine
Step 1 of 1: xanthine phosphoribosyltransferase (EC 2.4.2.22). Genes: xpt (C7Y71_010295, A0A5P8E8U7)
  XMP + diphosphate = xanthine + 5-phospho-alpha-D-ribose 1-diphosphate [RHEA:10800]
